Cell cycle organisation > DNA replication > maturation > ribonuclease H2 complex
Saccharum spontaneum, MapMan bin assignment (PLAZA 5.0)

Identifier: 13.2.4.1
Parent bin: Cell cycle organisation > DNA replication > maturation
Child terms with annotated genes: Cell cycle organisation > DNA replication > maturation > ribonuclease H2 complex > subunit A (4); Cell cycle organisation > DNA replication > maturation > ribonuclease H2 complex > subunit B (4)

Cell cycle organisation > DNA replication > maturation > ribonuclease H2 complex > subunit A (4):
- Sspon.07G0018660-1A
- Sspon.08G0002980-1A
- Sspon.08G0002980-2B
- Sspon.08G0002980-3C

Cell cycle organisation > DNA replication > maturation > ribonuclease H2 complex > subunit B (4):
- Sspon.05G0009010-1A
- Sspon.05G0009010-2B
- Sspon.05G0009010-3C
- Sspon.05G0009010-4D
